# Bacterial chemotaxis - Pseudarthrobacter quantipunctorum
KEGG pathway pqa02030
Organism: Pseudarthrobacter quantipunctorum (Prokaryotes > Bacteria > Actinomycetota > Pseudarthrobacter)
Derived from the reference map by orthology, which does not show that the pathway is active here.
Only part of this genome's gene assignments is listed here.
Class: Cellular Processes > Cell motility

[Interactions and regulation (reference wiring, genes placed by orthology)]
Maltose activates WHH00_17300 [malE].

[Genes]
WHH00_17300: maltose ABC transporter substrate-binding protein [K10108]
